One subsystem of AGORA2 Lachnospiraceae nov ERR2230056, a genome-scale metabolic model of Lachnospiraceae nov ERR2230056, version 2.01: 4 reactions and 4 genes.
Reactions are grouped by the subsystem they have in other AGORA2 strains.

1. Oxaloacetate Decarboxylase, EC 1.1.1.38, 1.1.1.40, 4.1.1.-, 4.1.1.3
   H+ + Oxaloacetate → CO2 + Pyruvate  (cytoplasm)
   Genes: ERR2230056.contigs.RAST.CDS.2402 or ERR2230056.contigs.RAST.CDS.2403

2. ATP:(R)-Glycerate 3-Phosphotransferase Ec:2.7.1.31
   ATP + D-glycerate → 3-Phospho-D-glycerate + ADP + H+  (cytoplasm)
   Genes: ERR2230056.contigs.RAST.CDS.515

3. Isocitrate:NADP+ Oxidoreductase (Decarboxylating) Ec:1.1.1.42
   Isocitrate + NADP+ ⇌ oxalatosuccinate(3-) + H+ + NADPH  (cytoplasm)
   Genes: ERR2230056.contigs.RAST.CDS.2958

4. Oxalosuccinate:NADP+ Oxidoreductase (Decarboxylating) Ec:1.1.1.42
   oxalatosuccinate(3-) + H+ → 2-Oxoglutarate + CO2  (cytoplasm)
   Genes: ERR2230056.contigs.RAST.CDS.2958

Subsystem: Unassigned